Path2Models BMID000000140990: Lipoic acid metabolism
Organism: Rickettsia philipii (strain 364D)
4 reactions and 2 genes.
The model assigns no subsystems; reactions are grouped by the KEGG pathway of their KEGG reaction, so a group may be only a fragment of its pathway. Arrows are two-way because the pipeline did not curate directions.

- 2 5'-deoxyadenosine + 2 L-methionine zwitterion + a [lipoyl-carrier protein] N6-lipoyl-L-lysine <=> 2 S-adenosyl-L-methionine + Protein N6-(octanoyl)lysine + 2 a sulfur acceptor in the intracellular. protein N6-(octanoyl)lysine:sulfur sulfurtransferase (EC 2.8.1.8), encoded by RSA_06340. KEGG R07767.
- apoprotein + octanoyl-[acyl-carrier protein] <=> Protein N6-(octanoyl)lysine + holo-[acyl-carrier protein] in the intracellular. octanoyl-[acp]:protein N6-octanoyltransferase (EC 2.3.1.181), encoded by RSA_07490. KEGG R07766.
- holo-[acyl-carrier protein] + a [lipoyl-carrier protein] N6-lipoyl-L-lysine <=> Lipoyl-[acp] + apoprotein in the intracellular. lipoyl-[acp]:protein N6-lipoyltransferase (EC 2.3.1.181), encoded by RSA_07490. KEGG R07769.
- 2 5'-deoxyadenosine + 2 L-methionine zwitterion + Lipoyl-[acp] <=> 2 S-adenosyl-L-methionine + 2 a sulfur acceptor + octanoyl-[acyl-carrier protein] in the intracellular. octanoyl-[acp]:sulfur sulfurtransferase (EC 2.8.1.8), encoded by RSA_06340. KEGG R07768.

Genes: RSA_06340, RSA_07490